L-arginine degradation via AST pathway in Acinetobacter gyllenbergii CIP 110306 = MTCC 11365

Class: Amino-acid degradation. Proteins placed by automatic annotation (unreviewed entries).

Sub-pathway: L-glutamate and succinate from L-arginine
Step 2 of 5: N-succinylarginine dihydrolase (EC 3.5.3.23). Genes: astB (F957_02535, A0A829HHX2)
  N(2)-succinyl-L-arginine + 2 H2O + 2 H(+) = N(2)-succinyl-L-ornithine + 2 NH4(+) + CO2 [RHEA:19533]
Step 4 of 5: succinylglutamate-semialdehyde dehydrogenase (EC 1.2.1.71). Genes: astD (F957_02536, A0A829HEL0)
  N-succinyl-L-glutamate 5-semialdehyde + NAD(+) + H2O = N-succinyl-L-glutamate + NADH + 2 H(+) [RHEA:10812]
Step 5 of 5: succinylglutamate desuccinylase (EC 3.5.1.96). Genes: astE (F957_02534, A0A829HGQ4)
  N-succinyl-L-glutamate + H2O = L-glutamate + succinate [RHEA:15169]
